EMBL GEMs Parvularcula oceani JLT2013: Arginine and proline metabolism
Organism: Parvularcula oceani JLT2013
31 reactions and 26 genes.
The model file names no subsystems; reactions are grouped by the subsystem or pathway that their identifiers have in BiGG, VMH, KEGG or MetaCyc, so a group may be only a fragment of its pathway.

1. 4-aminobutyrate transaminase (ABTA), EC 2.6.1.19
   4-Aminobutanoate + 2-Oxoglutarate → L-Glutamate + Succinic semialdehyde  (cytosol)
   Genes: WP_051881598.1

2. N-acetylglutamate synthase (ACGS), EC 2.3.1.1
   Acetyl-CoA + L-Glutamate → N-Acetyl-L-glutamate + Coenzyme A + H+  (cytosol)

3. Acetylornithine transaminase (ACOTA), EC 2.6.1.11
   N2-Acetyl-L-ornithine + 2-Oxoglutarate ⇌ N-Acetyl-L-glutamate 5-semialdehyde + L-Glutamate  (cytosol)

4. N-acetylornithine deacetylase (NACODA)
   N-Acetyl-L-glutamate 5-semialdehyde + H2O → Acetate + L-Glutamate 5-semialdehyde  (cytosol)
   Genes: WP_031554259.1

5. L-glutamate 5-semialdehyde dehydratase (spontaneous) (G5SADs)
   L-Glutamate 5-semialdehyde → 1-Pyrroline-5-carboxylate + H+ + H2O  (cytosol)
   Genes: none (spontaneous)

6. 1-pyrroline-5-carboxylate dehydrogenase (P5CD), EC 1.5.1.12
   1-Pyrroline-5-carboxylate + 2 H2O + Nicotinamide adenine dinucleotide → L-Glutamate + H+ + Nicotinamide adenine dinucleotide - reduced  (cytosol)
   Genes: WP_031550206.1

7. Glutamate 5-kinase (GLU5K), EC 2.7.2.11
   ATP + L-Glutamate → ADP + L-Glutamate 5-phosphate  (cytosol)
   Genes: WP_031553476.1 or WP_081871421.1

8. Glutamate-5-semialdehyde dehydrogenase (G5SD), EC 1.2.1.41
   L-Glutamate 5-phosphate + H+ + Nicotinamide adenine dinucleotide phosphate - reduced → L-Glutamate 5-semialdehyde + Nicotinamide adenine dinucleotide phosphate + Phosphate  (cytosol)
   Genes: WP_031553479.1

9. Pyrroline-5-carboxylate reductase (P5CR), EC 1.5.1.2
   1-Pyrroline-5-carboxylate + 2 H+ + Nicotinamide adenine dinucleotide phosphate - reduced → Nicotinamide adenine dinucleotide phosphate + L-Proline  (cytosol)
   Genes: WP_031552221.1

10. Proline dehydrogenase (PROD2), EC 1.5.99.8
   Flavin adenine dinucleotide oxidized + L-Proline → 1-Pyrroline-5-carboxylate + Flavin adenine dinucleotide reduced + H+  (cytosol)
   Genes: WP_031550206.1

11. Succinate-semialdehyde dehydrogenase (NAD) (SSALx), EC 1.2.1.24
   H2O + Nicotinamide adenine dinucleotide + Succinic semialdehyde → 2 H+ + Nicotinamide adenine dinucleotide - reduced + Succinate  (cytosol)
   Genes: WP_031556146.1

12. Succinate-semialdehyde dehydrogenase (NADP) (SSALy), EC 1.2.1.79
   H2O + Nicotinamide adenine dinucleotide phosphate + Succinic semialdehyde → 2 H+ + Nicotinamide adenine dinucleotide phosphate - reduced + Succinate  (cytosol)
   Genes: WP_031549824.1 or WP_031556146.1

13. Acetylornithine deacetylase (ACODA), EC 3.5.1.16
   N2-Acetyl-L-ornithine + H2O → Acetate + Ornithine  (cytosol)
   Genes: WP_031554259.1 or WP_031554478.1

14. Ornithine carbamoyltransferase (OCBT), EC 2.1.3.3
   Carbamoyl phosphate + Ornithine ⇌ L-Citrulline + H+ + Phosphate  (cytosol)
   Genes: WP_031554470.1

15. Argininosuccinate synthase (ARGSS), EC 6.3.4.5
   L-Aspartate + ATP + L-Citrulline → AMP + N(omega)-(L-Arginino)succinate + H+ + Diphosphate  (cytosol)
   Genes: WP_031554468.1 or WP_031554476.1

16. Argininosuccinate lyase (ARGSL), EC 4.3.2.1
   N(omega)-(L-Arginino)succinate ⇌ L-Arginine + Fumarate  (cytosol)
   Genes: WP_031554468.1

17. Arginine decarboxylase (ARGDC), EC 4.1.1.19
   L-Arginine + H+ → Agmatine + CO2  (cytosol)

18. Agmatinase (AGMT), EC 3.5.3.11
   Agmatine + H2O → Putrescine + Urea  (cytosol)
   Genes: WP_051881961.1

19. Spermidine synthase (SPMS), EC 2.5.1.16
   S-Adenosylmethioninamine + Putrescine → 5-Methylthioadenosine + H+ + Spermidine  (cytosol)
   Genes: WP_031554439.1

20. Methylthioadenosine nucleosidase (MTAN), EC 3.2.2.9
   5-Methylthioadenosine + H2O → 5-Methylthio-D-ribose + Adenine  (cytosol)

21. Glutathionylspermidine synthetase (GSPMDS), EC 6.3.1.8, 6.3.1.9
   ATP + Reduced glutathione + Spermidine → ADP + Glutathionylspermidine + H+ + Phosphate  (cytosol)
   Genes: WP_031555296.1

22. Glutathionylspermidine amidase (GSPMDA), EC 3.5.1.-, 3.5.1.78
   Glutathionylspermidine + H2O → Reduced glutathione + Spermidine  (cytosol)
   Genes: WP_031555296.1

23. Arginine succinyltransferase (AST), EC 2.3.1.109
   L-Arginine + Succinyl-CoA → Coenzyme A + H+ + N2-Succinyl-L-arginine  (cytosol)
   Genes: WP_051881942.1

24. Succinylarginine dihydrolase (SADH), EC 3.5.3.23
   2 H+ + 2 H2O + N2-Succinyl-L-arginine → CO2 + 2 Ammonium + N2-Succinyl-L-ornithine  (cytosol)
   Genes: WP_031554268.1

25. Succinylornithine transaminase (SOTA), EC 2.6.1.81
   2-Oxoglutarate + N2-Succinyl-L-ornithine → L-Glutamate + N2-Succinyl-L-glutamate 5-semialdehyde  (cytosol)
   Genes: WP_031554268.1

26. Succinylglutamic semialdehyde dehydrogenase (SGSAD), EC 1.2.1.71
   H2O + Nicotinamide adenine dinucleotide + N2-Succinyl-L-glutamate 5-semialdehyde → 2 H+ + Nicotinamide adenine dinucleotide - reduced + N2-Succinyl-L-glutamate  (cytosol)
   Genes: WP_031554265.1

27. Succinylglutamate desuccinylase (SGDS), EC 3.5.1.96
   H2O + N2-Succinyl-L-glutamate → L-Glutamate + Succinate  (cytosol)

28. Ornithine Decarboxylase (ORNDC), EC 4.1.1.17
   H+ + Ornithine → CO2 + Putrescine  (cytosol)
   Genes: WP_031551601.1

29. Adenosylmethionine decarboxylase (ADMDC), EC 4.1.1.50
   S-Adenosyl-L-methionine + H+ → S-Adenosylmethioninamine + CO2  (cytosol)
   Genes: WP_036766704.1

30. Aminopeptidase (pro-gly) (AMPTASEPG)
   H2O + L-Prolinylglycine → Glycine + L-Proline  (cytosol)
   Genes: WP_031548808.1 or WP_031553674.1 or WP_031554271.1

31. Carbamoyl-phosphate synthase (glutamine-hydrolysing) (CBPS), EC 6.3.5.5
   2 ATP + L-Glutamine + H2O + Bicarbonate → 2 ADP + Carbamoyl phosphate + L-Glutamate + 2 H+ + Phosphate  (cytosol)
   Genes: WP_031549429.1 or WP_031550604.1 or (WP_031549429.1 and WP_031550604.1)